Pyridoxine 5'-phosphate biosynthesis in Roseiflexus castenholzii DSM 13941

Class: Cofactor biosynthesis. Proteins placed by automatic annotation (unreviewed entries).

Sub-pathway: pyridoxine 5'-phosphate from D-erythrose 4-phosphate
Step 3 of 5: phosphoserine transaminase (EC 2.6.1.52). Genes: serC (Rcas_3363, A7NPB7)
  O-phospho-L-serine + 2-oxoglutarate = 3-phosphooxypyruvate + L-glutamate [RHEA:14329]
  4-(phosphooxy)-L-threonine + 2-oxoglutarate = (R)-3-hydroxy-2-oxo-4-phosphooxybutanoate + L-glutamate [RHEA:16573]
